Escherichia coli U1

Carbohydrate-active enzymes of this genome, by CAZy family (locus or protein name [GenBank protein]).
Taxonomy ID: 562
Lineage: cellular organisms; Bacteria; Pseudomonadati; Pseudomonadota; Gammaproteobacteria; Enterobacterales; Enterobacteriaceae; Escherichia
Glycoside Hydrolases (GH) in 47 proteins; GlycosylTransferases (GT) in 44 proteins; Polysaccharide Lyases (PL) in 2 proteins; Carbohydrate Esterases (CE) in 7 proteins; Carbohydrate-Binding Modules (CBM) in 8 proteins

GH1
  E3Z32_20660 [QDK75665.1]
  E3Z32_02575 [QDK72452.1]
  E3Z32_01425 [QDK72237.1]
GH2
  E3Z32_14150 [QDK74482.1]
  E3Z32_04080 (EbgA) [QDK72704.1]
  E3Z32_20940 (UidA) [QDK75717.1]
GH3
  E3Z32_17865 (NagZ) [QDK75169.1]
  E3Z32_24655 (BglX) [QDK76381.1]
GH4
  E3Z32_07765 [QDK73367.1]
  E3Z32_10110 (MelA) [QDK73781.1]
  E3Z32_21860 [QDK75888.1]
GH8
  E3Z32_06350 (BcsZ) [QDK73124.1]
GH13
  E3Z32_06595 (MalS) [QDK73168.1]
  E3Z32_23215 (AmyA) [QDK76135.1]
  E3Z32_11195 (TreC) [QDK73967.1]
GH23
  E3Z32_18670 (EmtA) [QDK75310.1]
  E3Z32_02900 (MltC) [QDK76856.1]
  E3Z32_26700 (MltF) [QDK76766.1]
  E3Z32_12330 (SltY) [QDK74158.1]
GH23+CBM50+CBM50
  E3Z32_13455 (MltD) [QDK74362.1]
GH24
  E3Z32_22725 [QDK76049.1]
  E3Z32_21615 [QDK75845.1]
  E3Z32_18125 [QDK75214.1]
  E3Z32_19640 [QDK75482.1]
GH25
  E3Z32_24500 [QDK76353.1]
GH31
  E3Z32_08760 (YihQ) [QDK73539.1]
  E3Z32_16450 [QDK74902.1]
  E3Z32_07085 (YicI) [QDK73259.1]
GH32
  E3Z32_25750 [QDK76590.1]
GH37
  E3Z32_18720 [QDK75319.1]
  E3Z32_06290 (TreF) [QDK73112.1]
GH63
  E3Z32_04100 [QDK72708.1]
GH73
  E3Z32_17730 (FlgJ) [QDK75142.1]
GH77
  E3Z32_05655 (MalQ) [QDK73001.1]
GH102
  E3Z32_01960 (MltA) [QDK72339.1]
GH103
  E3Z32_01350 (MltB) [QDK72222.1]
GH104
  E3Z32_26895 [QDK76800.1]
GH127
  E3Z32_06670 [QDK73183.1]
GH186
  E3Z32_17570 (MdoG) [QDK76979.1]
  E3Z32_20040 [QDK75555.1]
GHnc
  E3Z32_06590 [QDK73167.1]
  E3Z32_02190 [QDK72380.1]
  E3Z32_17815 (YceG) [QDK75159.1]
GT2
  E3Z32_24305 (WcaA) [QDK76318.1]
  E3Z32_25270 (ArnC) [QDK76496.1]
  E3Z32_17470 (PgaC) [QDK75094.1]
  E3Z32_24285 (WcaE) [QDK76314.1]
  E3Z32_17575 (MdoH) [QDK75112.1]
  E3Z32_06845 (WaaH) [QDK73214.1]
  E3Z32_14230 [QDK74496.1]
  E3Z32_24155 [QDK76290.1]
  E3Z32_06360 (BcsA) [QDK73126.1]
GT4
  E3Z32_06910 [QDK73227.1]
  E3Z32_24205 [QDK76299.1]
  E3Z32_03485 [QDK72596.1]
  E3Z32_24260 (WcaI) [QDK76310.1]
  E3Z32_24230 (WcaL) [QDK76304.1]
GT5
  E3Z32_05725 (GlgA) [QDK73012.1]
GT6
  E3Z32_24170 [QDK76293.1]
GT8
  E3Z32_06895 [QDK73224.1]
  E3Z32_06900 (WaaO) [QDK73225.1]
  E3Z32_06885 [QDK73222.1]
GT9
  E3Z32_06915 (RfaQ) [QDK73228.1]
  E3Z32_06865 (RfaF) [QDK73218.1]
  E3Z32_06870 (RfaC) [QDK73219.1]
GT11
  E3Z32_24150 [QDK76289.1]
GT19
  E3Z32_13305 (LpxB) [QDK74338.1]
GT20
  E3Z32_23050 (OtsA) [QDK76108.1]
GT25
  E3Z32_06880 [QDK73221.1]
GT26
  E3Z32_08325 (RffM) [QDK73464.1]
GT28
  E3Z32_12855 (MurG) [QDK74253.1]
GT30
  E3Z32_06920 [QDK73229.1]
GT35
  E3Z32_05720 [QDK73011.1]
  E3Z32_05660 (MalP) [QDK73002.1]
GT51
  E3Z32_04720 (MtgA) [QDK72827.1]
  E3Z32_13145 (MrcB) [QDK74307.1]
  E3Z32_26505 (PbpC) [QDK76728.1]
  E3Z32_05545 (MrcA) [QDK72979.1]
GT56
  E3Z32_08315 (RffT) [QDK73462.1]
GT83
  E3Z32_25285 (ArnT) [QDK76499.1]
GT107+GT107
  E3Z32_03465 [QDK72592.1]
GT119
  E3Z32_15505 (MrdB) [QDK74737.1]
  E3Z32_12850 (FtsW) [QDK74252.1]
GT120
  E3Z32_08320 (WzyE) [QDK73463.1]
GT121
  E3Z32_06875 [QDK73220.1]
GTnc
  E3Z32_15140 (NrfB) [QDK74667.1]
  E3Z32_24295 (WcaC) [QDK76316.1]
PL9
  E3Z32_11465 [QDK74007.1]
PL22
  E3Z32_11485 [QDK74011.1]
CE4+GH153
  E3Z32_17475 (PgaB) [QDK75095.1]
CE8
  E3Z32_16195 [QDK74852.1]
CE9
  E3Z32_15660 (NagA) [QDK74760.1]
  E3Z32_04370 (NagA) [QDK72761.1]
CE11
  E3Z32_12885 (LpxC) [QDK74259.1]
CEnc
  E3Z32_11755 [QDK74058.1]
  E3Z32_21855 (ChbG) [QDK75887.1]
CBM34+GH13
  E3Z32_14415 (MalZ) [QDK74530.1]
CBM48+GH13
  E3Z32_05735 (GlgX) [QDK73014.1]
  E3Z32_05740 (GlgB) [QDK73015.1]
CBM50
  E3Z32_22495 (MepM) [QDK76009.1]
  E3Z32_01160 (KbP) [QDK72189.1]
  E3Z32_02390 [QDK72418.1]
  E3Z32_01590 (NlpD) [QDK72269.1]